RNA biosynthesis > RNA polymerase II-dependent transcription > transcription elongation > ELONGATOR transcription elongation complex > associated regulatory component DRL1
Physcomitrium patens, MapMan bin assignment (PLAZA 5.0)

Identifier: 15.3.5.2.7
Parent bin: RNA biosynthesis > RNA polymerase II-dependent transcription > transcription elongation > ELONGATOR transcription elongation complex

Genes assigned to this bin (2):
- LOC112287611 (protein KTI12 homolog)
- Pp3c8_25320
